Selenocysteinyl-tRNA(Sec) biosynthesis in Sphingobium ummariense RL-3

Class: Aminoacyl-tRNA biosynthesis. Proteins placed by automatic annotation (unreviewed entries).

Sub-pathway: L-seryl-tRNA(Sec) from L-serine and tRNA(Sec)
Step 1 of 1: serine--tRNA ligase (EC 6.1.1.11). Genes: serS (M529_09460, T0KG76)
  tRNA(Ser) + L-serine + ATP = L-seryl-tRNA(Ser) + AMP + diphosphate + H(+) [RHEA:12292]
  tRNA(Sec) + L-serine + ATP = L-seryl-tRNA(Sec) + AMP + diphosphate + H(+) [RHEA:42580]
